NAD(+) biosynthesis in Paenibacillus paeoniae

Class: Cofactor biosynthesis. Proteins placed by automatic annotation (unreviewed entries).

Sub-pathway: iminoaspartate from L-aspartate (oxidase route)
Step 1 of 1: L-aspartate oxidase (EC 1.4.3.16). Genes: nadB (DX130_25400, A0A371P061)
  L-aspartate + O2 = iminosuccinate + H2O2 [RHEA:25876]

Sub-pathway: quinolinate from iminoaspartate
Step 1 of 1: quinolinate synthase (EC 2.5.1.72). Genes: nadA (DX130_25395, A0A371P115)
  iminosuccinate + dihydroxyacetone phosphate = quinolinate + phosphate + 2 H2O + H(+) [RHEA:25888]

Sub-pathway: nicotinate D-ribonucleotide from quinolinate
Step 1 of 1: nicotinate-nucleotide diphosphorylase (carboxylating) (EC 2.4.2.19). Genes: nadC (DX130_25405, A0A371NZY0)
  nicotinate beta-D-ribonucleotide + CO2 + diphosphate = quinolinate + 5-phospho-alpha-D-ribose 1-diphosphate + 2 H(+) [RHEA:12733]

Sub-pathway: deamido-NAD(+) from nicotinate D-ribonucleotide
Step 1 of 1: nicotinate-nucleotide adenylyltransferase (EC 2.7.7.18). Genes: nadD (DX130_03480, A0A371PK33)
  nicotinate beta-D-ribonucleotide + ATP + H(+) = deamido-NAD(+) + diphosphate [RHEA:22860]

Sub-pathway: NAD(+) from deamido-NAD(+) (ammonia route)
Step 1 of 1: NAD(+) synthase (EC 6.3.1.5). Genes: nadE (DX130_13440, A0A371PFF6)
  deamido-NAD(+) + NH4(+) + ATP = AMP + diphosphate + NAD(+) + H(+) [RHEA:21188]
